16bestgem Ectocarpus fasciculatus MALE: Reactions with no subsystem (part 3 of 13)
Organism: Ectocarpus fasciculatus
1063 reactions and 3457 genes.

170. protein-disulfide reductase (glutathione)
   2 glutathione + a protein with a disulfide bond -> glutathione disulfide + a protein with reduced L-cysteine residues  (cytosol)
   Genes: E_fasciculatus_M_contig74_17108_1

171. RXN-15348
   S-sulfanylglutathione + glutathione <-> hydrogen sulfide + glutathione disulfide  (cytosol)

172. RXN-22286
   hydrosulfide + H+ <-> hydrogen sulfide  (cytosol)

173. DISULFOXRED-RXN
   a [disulfide-bond carrier protein] carrying a disulfide bond + a protein with reduced L-cysteine residues -> a [disulfide-bond carrier protein] with reduced L-cysteine residues + a protein with a disulfide bond  (cytosol)
   Genes: (E_fasciculatus_M_contig176_5247_1) or (E_fasciculatus_M_contig7_16499_1) or (E_fasciculatus_M_contig8_17571_1) or (E_fasciculatus_M_contig130_2818_1) or (E_fasciculatus_M_contig140_3406_1) or (E_fasciculatus_M_contig149_3776_1) or (E_fasciculatus_M_contig18_5401_1) or (E_fasciculatus_M_contig68_16394_1) or (E_fasciculatus_M_contig72_16929_1) or (E_fasciculatus_M_contig41_12732_1)

174. NAD(P)H2:protein-disulfide oxidoreductase
   a protein with a disulfide bond + NAD(P)H + H+ -> a protein with reduced L-cysteine residues + NAD(P)+  (cytosol)
   Genes: (E_fasciculatus_M_contig32_10649_1) or (E_fasciculatus_M_contig81_17854_1) or (E_fasciculatus_M_contig64_15926_1) or (E_fasciculatus_M_contig130_2818_1) or (E_fasciculatus_M_contig149_3776_1) or (E_fasciculatus_M_contig72_16929_1) or (E_fasciculatus_M_contig12_2103_1) or (E_fasciculatus_M_contig20_6558_1) or (E_fasciculatus_M_contig10_650_1) or (E_fasciculatus_M_contig152_4118_1) or (E_fasciculatus_M_contig405_12601_1) or (E_fasciculatus_M_contig20_6516_1) or (E_fasciculatus_M_contig14_3356_1) or (E_fasciculatus_M_contig199_6224_1 and E_fasciculatus_M_contig16_4416_1 and E_fasciculatus_M_contig282_9382_1) or (E_fasciculatus_M_contig71_16877_1) or (E_fasciculatus_M_contig41_12732_1)

175. 3beta-hydroxy-4beta-methyl-5alpha-cholest-7-ene-4alpha-
   3β-hydroxy-4β-methyl-5α-cholest-7-ene-4α-carboxylate + NAD(P)+ -> 4α-methyl-5α-cholest-7-en-3-one + CO2 + NAD(P)H  (cytosol)
   Genes: (E_fasciculatus_M_contig192_6030_1) or (E_fasciculatus_M_contig6_15332_1)

176. thiomorpholine-3-carboxylate:NAD+ 5,6-oxidoreductase
   NAD(P)H + 3,4-dehydrothiomorpholine-3-carboxylate + 2 H+ -> NAD(P)+ + thiomorpholine-3-carboxylate  (cytosol)
   Genes: predicted_SJ10037_vs_E-fasciculatus_M_contig20

177. L-aspartate:NAD+ oxidoreductase (deaminating)
   L-aspartate + H2O + NAD(P)+ -> NAD(P)H + H+ + oxaloacetate + ammonium  (cytosol)
   Genes: E_fasciculatus_M_contig34_11084_1 and E_fasciculatus_M_contig34_11052_1

178. beta-D-Glucose:NAD+ 1-oxoreductase
   D-glucopyranose + NAD(P)+ <-> D-glucono-1,5-lactone + NAD(P)H + H+  (cytosol)
   Genes: (E_fasciculatus_M_contig102_860_1) or (E_fasciculatus_M_contig394_12106_1)

179. NADH:nitrate oxidoreductase
   nitrate + NAD(P)H + H+ -> nitrite + H2O + NAD(P)+  (cytosol)
   Genes: (E_fasciculatus_M_contig53_14488_1) or (E_fasciculatus_M_contig316_10595_1)

180. RXN-14819
   D-glucopyranose 6-phosphate + NAD(P)+ -> 6-phospho D-glucono-1,5-lactone + NAD(P)H + H+  (cytosol)
   Genes: (E_fasciculatus_M_contig357_11382_1) or (E_fasciculatus_M_contig1_250_1) or (E_fasciculatus_M_contig1_246_1) or (E_fasciculatus_M_contig394_12106_1) or (E_fasciculatus_M_contig102_860_1) or (E_fasciculatus_M_contig1_250_1 and E_fasciculatus_M_contig1_246_1)

181. NADH dehydrogenase (Menaquinone 7 & cpd00418 proton)
   an electron-transfer quinone + NAD(P)H + H+ -> an electron-transfer quinol + NAD(P)+  (cytosol)
   Genes: (E_fasciculatus_M_contig183_5549_1) or (E_fasciculatus_M_contig13_2708_1 and E_fasciculatus_M_contig13_2709_1) or (E_fasciculatus_M_contig4_12163_1 and E_fasciculatus_M_contig125_2366_1)

182. ubiquinol-cytochrome-c reductase
   an electron-transfer quinol [cytosol] + 2 an oxidized c-type cytochrome [extracellular] -> an electron-transfer quinone [cytosol] + 2 H+ [cytosol] + 2 a reduced c-type cytochrome [extracellular]
   Genes: (E_fasciculatus_M_contig58_15035_1) or (E_fasciculatus_M_contig16_4519_1) or (E_fasciculatus_M_contig297_9762_1) or (E_fasciculatus_M_contig59_15229_1) or (E_fasciculatus_M_contig6_15315_1) or (E_fasciculatus_M_contig141_3457_1) or (E_fasciculatus_M_contig473_13659_1 and E_fasciculatus_M_contig473_13670_1) or (E_fasciculatus_M_contig59_15224_1) or (E_fasciculatus_M_contig269_8939_1)

183. DPNH diaphorase
   an electron-transfer quinone + NADH + H+ -> an electron-transfer quinol + NAD+  (cytosol)
   Genes: (E_fasciculatus_M_contig19_5817_1) or (E_fasciculatus_M_contig53_14483_1) or (E_fasciculatus_M_contig28_9272_1) or (E_fasciculatus_M_contig53_14483_1 and E_fasciculatus_M_contig28_9272_1 and E_fasciculatus_M_contig19_5817_1) or (E_fasciculatus_M_contig41_12739_1) or (E_fasciculatus_M_contig58_15069_1)

184. 9,9'-dicis-zeta-carotene desaturase
   9,9'-di-cis-ζ-carotene + 2 an electron-transfer quinone -> prolycopene + 2 an electron-transfer quinol  (cytosol)
   Genes: (E_fasciculatus_M_contig64_15909_1) or (E_fasciculatus_M_contig109_1216_1) or (E_fasciculatus_M_contig2_6276_1)

185. RXN-19141
   all-trans neurosporene + an electron-transfer quinone -> all-trans-lycopene + an electron-transfer quinol  (cytosol)
   Genes: (E_fasciculatus_M_contig64_15909_1) or (E_fasciculatus_M_contig109_1216_1) or (E_fasciculatus_M_contig2_6276_1)

186. RXN-19142
   β-zeacarotene + an electron-transfer quinone -> γ-carotene + an electron-transfer quinol  (cytosol)
   Genes: (E_fasciculatus_M_contig64_15909_1) or (E_fasciculatus_M_contig109_1216_1) or (E_fasciculatus_M_contig2_6276_1)

187. NADPH Quinone Reductase (Ubiquinone-8)
   an electron-transfer quinone + NADPH + H+ -> an electron-transfer quinol + NADP+  (cytosol)
   Genes: E_fasciculatus_M_contig4_12163_1 and E_fasciculatus_M_contig125_2366_1

188. glycolate dehydrogenase
   an electron-transfer quinone + glycolate -> an electron-transfer quinol + glyoxylate  (cytosol)
   Genes: E_fasciculatus_M_contig402_12577_1

189. glycine dehydrogenase
   glyoxylate + ammonium + NADH + H+ -> glycine + H2O + NAD+  (cytosol)
   Genes: E_fasciculatus_M_contig154_4191_1

190. L-Allothreonine acetaldehyde-lyase
   L-allo-threonine <-> glycine + acetaldehyde  (cytosol)
   Genes: (E_fasciculatus_M_contig13_2593_1) or (E_fasciculatus_M_contig126_2446_1) or (E_fasciculatus_M_contig126_2446_1 and E_fasciculatus_M_contig13_2593_1)

191. RXN-20407
   glycine + γ-L-glutamyl-D-alanine + ATP -> norophthalmate + ADP + phosphate + H+  (cytosol)
   Genes: (E_fasciculatus_M_contig21_6967_1) or (E_fasciculatus_M_contig20_6524_1)

192. 4-hydroxy-L-threonine aldolase
   4-hydroxy-L-threonine <-> glycine + glycolaldehyde  (cytosol)
   Genes: (E_fasciculatus_M_contig13_2593_1) or (E_fasciculatus_M_contig126_2446_1) or (E_fasciculatus_M_contig126_2446_1 and E_fasciculatus_M_contig13_2593_1)

193. Glycolate:NADP+ oxidoreductase
   glyoxylate + NADPH + H+ -> glycolate + NADP+  (cytosol)
   Genes: (E_fasciculatus_M_contig4_12447_1) or (E_fasciculatus_M_contig15_3900_1) or (E_fasciculatus_M_contig15_3932_1) or (E_fasciculatus_M_contig4_12407_1)

194. L-4-hydroxy-2-oxoglutarate aldolase
   (4S)-4-hydroxy-2-oxoglutarate <-> glyoxylate + pyruvate  (cytosol)
   Genes: E_fasciculatus_M_contig31_10409_1

195. kynurenine-glyoxylate transaminase
   L-kynurenine + glyoxylate -> kynurenate + glycine + H2O + H+  (cytosol)
   Genes: (E_fasciculatus_M_contig119_1959_1) or (E_fasciculatus_M_contig26_8635_1)

196. kynurenine-glyoxylate transaminase
   3-hydroxy-L-kynurenine + glyoxylate -> xanthurenate + glycine + H2O  (cytosol)
   Genes: (E_fasciculatus_M_contig119_1959_1) or (E_fasciculatus_M_contig26_8635_1)

197. alanine-oxo-acid transaminase
   L-alanine + a 2-oxo carboxylate <-> pyruvate + an L-amino acid  (cytosol)
   Genes: (E_fasciculatus_M_contig90_18587_1 and E_fasciculatus_M_contig80_17772_1) or (E_fasciculatus_M_contig90_18587_1) or (E_fasciculatus_M_contig80_17772_1)

198. RXN-12074
   (R)-4-hydroxy-4-methyl-2-oxoglutarate <-> 2 pyruvate  (cytosol)
   Genes: E_fasciculatus_M_contig82_17931_1

199. RXN-18432
   (R)-2-hydroxyglutarate + pyruvate <-> 2-oxoglutarate + (R)-lactate  (cytosol)
   Genes: (E_fasciculatus_M_contig57_14959_1) or (E_fasciculatus_M_contig390_12076_1)

200. phytanoyl-CoA, 2-oxoglutarate:oxygen oxidoreductase
   phytanoyl-CoA + 2-oxoglutarate + dioxygen -> 2-hydroxyphytanoyl-CoA + succinate + CO2  (cytosol)
   Genes: E_fasciculatus_M_contig19_5949_1

201. 2-hydroxyglutarate dehydrogenase
   (S)-2-hydroxyglutarate + an oxidized electron carrier <-> 2-oxoglutarate + a reduced two electron carrier  (cytosol)
   Genes: (E_fasciculatus_M_contig21_7053_1) or (E_fasciculatus_M_contig57_14959_1) or (E_fasciculatus_M_contig390_12076_1)

202. collagen proline hydroxylase
   a [hypoxia inducible factor (HIF) α subunit]-L-proline + 2-oxoglutarate + dioxygen -> a [hypoxia inducible factor (HIF) α subunit]-trans 4-hyroxy-L-proline + succinate + CO2  (cytosol)
   Genes: (E_fasciculatus_M_contig475_13686_1 and E_fasciculatus_M_contig475_13687_1) or (E_fasciculatus_M_contig6_15355_1) or (E_fasciculatus_M_contig273_9112_1) or (E_fasciculatus_M_contig475_13685_1)

203. oxidative DNA demethylase
   a methylated nucleobase within DNA + dioxygen + 2-oxoglutarate -> a nucleobase within DNA + CO2 + formaldehyde + succinate  (cytosol)
   Genes: (E_fasciculatus_M_contig26_8656_1) or (E_fasciculatus_M_contig3_10061_1) or (E_fasciculatus_M_contig11_1401_1) or (E_fasciculatus_M_contig1_189_1) or (E_fasciculatus_M_contig68_16318_1) or (E_fasciculatus_M_contig27_9062_1) or (E_fasciculatus_M_contig1_190_1)

204. [histone-H3]-lysine-36 demethylase
   a [histone H3] N6,N6-dimethyl-L-lysine-36 + 2 2-oxoglutarate + 2 dioxygen -> a [histone H3]-L-lysine-36 + 2 succinate + 2 formaldehyde + 2 CO2  (cytosol)
   Genes: (E_fasciculatus_M_contig14_3234_1) or (E_fasciculatus_M_contig60_15527_1) or (E_fasciculatus_M_contig182_5521_1) or (E_fasciculatus_M_contig83_17966_1) or (E_fasciculatus_M_contig49_13889_1) or (E_fasciculatus_M_contig40_12508_1) or (E_fasciculatus_M_contig36_11461_1) or (E_fasciculatus_M_contig128_2528_1) or (E_fasciculatus_M_contig69_16477_1) or (E_fasciculatus_M_contig453_13382_1) or (E_fasciculatus_M_contig105_1032_1) or (E_fasciculatus_M_contig46_13443_1) or (E_fasciculatus_M_contig69_16477_1 and E_fasciculatus_M_contig51_14305_1 and E_fasciculatus_M_contig182_5521_1 and E_fasciculatus_M_contig14_3234_1) or (E_fasciculatus_M_contig61_15626_1) or (E_fasciculatus_M_contig2_6365_1 and E_fasciculatus_M_contig105_1032_1 and E_fasciculatus_M_contig128_2528_1) or (E_fasciculatus_M_contig2_6365_1) or (E_fasciculatus_M_contig134_2955_1) or (E_fasciculatus_M_contig80_17799_1)

205. RXN-20619
   3 S-adenosyl-L-methionine + a [histone H3]-L-lysine-36 -> 3 S-adenosyl-L-homocysteine + a [histone H3] N6,N6,N6-trimethyl-L-lysine-36 + 3 H+  (cytosol)
   Genes: (E_fasciculatus_M_contig7_16613_1) or (E_fasciculatus_M_contig79_17485_1) or (E_fasciculatus_M_contig19_5922_1) or (E_fasciculatus_M_contig35_11256_1) or (E_fasciculatus_M_contig69_16430_1) or (E_fasciculatus_M_contig88_18270_1) or (E_fasciculatus_M_contig106_1076_1) or (E_fasciculatus_M_contig269_8933_1) or (E_fasciculatus_M_contig14_3389_1) or (E_fasciculatus_M_contig1_140_1) or (E_fasciculatus_M_contig17_4939_1) or (E_fasciculatus_M_contig35_11305_1) or (E_fasciculatus_M_contig27_9053_1 and E_fasciculatus_M_contig27_9055_1) or (E_fasciculatus_M_contig270_9071_1) or (E_fasciculatus_M_contig7_16658_1) or (E_fasciculatus_M_contig70_16755_1) or (E_fasciculatus_M_contig1_144_1) or (E_fasciculatus_M_contig20_6615_1) or (E_fasciculatus_M_contig1_112_1) or (E_fasciculatus_M_contig7_16612_1) or (E_fasciculatus_M_contig1_142_1) or (E_fasciculatus_M_contig241_8099_1) or (E_fasciculatus_M_contig62_15693_1) or (E_fasciculatus_M_contig269_8930_1) or (E_fasciculatus_M_contig183_5564_1) or (E_fasciculatus_M_contig269_8931_1) or (E_fasciculatus_M_contig75_17197_1) or (E_fasciculatus_M_contig21_7037_1) or (E_fasciculatus_M_contig25_8281_1) or (E_fasciculatus_M_contig26_8777_1) or (E_fasciculatus_M_contig78_17423_1) or (E_fasciculatus_M_contig1_337_1) or (E_fasciculatus_M_contig30_10172_1) or (E_fasciculatus_M_contig45_13306_1) or (E_fasciculatus_M_contig308_10362_1) or (E_fasciculatus_M_contig21_7038_1) or (E_fasciculatus_M_contig10_692_1 and E_fasciculatus_M_contig10_693_1) or (E_fasciculatus_M_contig7_16618_1) or (E_fasciculatus_M_contig307_10333_1) or (E_fasciculatus_M_contig3_10052_1) or (E_fasciculatus_M_contig11_1272_1) or (E_fasciculatus_M_contig20_6596_1) or (E_fasciculatus_M_contig1_143_1) or (E_fasciculatus_M_contig205_6825_1) or (E_fasciculatus_M_contig1_98_1) or (E_fasciculatus_M_contig1_141_1) or (E_fasciculatus_M_contig83_18017_1) or (E_fasciculatus_M_contig106_1077_1) or (E_fasciculatus_M_contig122_2251_1) or (E_fasciculatus_M_contig133_2917_1) or (E_fasciculatus_M_contig269_8930_1 and E_fasciculatus_M_contig1_337_1 and E_fasciculatus_M_contig269_8931_1) or (E_fasciculatus_M_contig178_5277_1) or (E_fasciculatus_M_contig6_15475_1) or (E_fasciculatus_M_contig221_7485_1) or (E_fasciculatus_M_contig67_16219_1) or (E_fasciculatus_M_contig1_139_1 and E_fasciculatus_M_contig1_112_1 and E_fasciculatus_M_contig1_140_1) or (E_fasciculatus_M_contig37_11656_1) or (E_fasciculatus_M_contig170_5072_1) or (E_fasciculatus_M_contig5_14137_1 and E_fasciculatus_M_contig5_14136_1) or (E_fasciculatus_M_contig106_1076_1 and E_fasciculatus_M_contig106_1077_1) or (E_fasciculatus_M_contig31_10461_1) or (E_fasciculatus_M_contig269_8932_1) or (E_fasciculatus_M_contig269_8930_1 and E_fasciculatus_M_contig269_8931_1) or (E_fasciculatus_M_contig20_6596_1 and E_fasciculatus_M_contig20_6595_1) or (E_fasciculatus_M_contig115_1749_1) or (E_fasciculatus_M_contig37_11675_1) or (E_fasciculatus_M_contig21_7038_1 and E_fasciculatus_M_contig21_7037_1) or (E_fasciculatus_M_contig575_14999_1) or (E_fasciculatus_M_contig58_15102_1) or (E_fasciculatus_M_contig114_1690_1) or (E_fasciculatus_M_contig25_8384_1) or (E_fasciculatus_M_contig37_11633_1) or (E_fasciculatus_M_contig92_18693_1) or (E_fasciculatus_M_contig26_8682_1) or (E_fasciculatus_M_contig43_13037_1) or (E_fasciculatus_M_contig3_9956_1) or (E_fasciculatus_M_contig1_170_1) or (E_fasciculatus_M_contig216_7224_1) or (E_fasciculatus_M_contig39_11979_1) or (E_fasciculatus_M_contig118_1924_1) or (E_fasciculatus_M_contig46_13467_1 and E_fasciculatus_M_contig46_13468_1 and E_fasciculatus_M_contig46_13469_1) or (E_fasciculatus_M_contig19_5891_1 and E_fasciculatus_M_contig19_5890_1) or (E_fasciculatus_M_contig602_15561_1 and E_fasciculatus_M_contig563_14911_1 and E_fasciculatus_M_contig5_14095_1 and E_fasciculatus_M_contig71_16875_1 and E_fasciculatus_M_contig57_14943_1 and E_fasciculatus_M_contig672_16286_1 and E_fasciculatus_M_contig438_13113_1 and E_fasciculatus_M_contig272_9095_1 and E_fasciculatus_M_contig438_13114_1) or (E_fasciculatus_M_contig4_12450_1) or (E_fasciculatus_M_contig1_139_1 and E_fasciculatus_M_contig1_112_1 and E_fasciculatus_M_contig1_143_1 and E_fasciculatus_M_contig1_140_1 and E_fasciculatus_M_contig1_141_1 and E_fasciculatus_M_contig1_142_1) or (E_fasciculatus_M_contig5_14137_1 and E_fasciculatus_M_contig110_1478_1 and E_fasciculatus_M_contig5_14136_1) or (E_fasciculatus_M_contig674_16290_1 and E_fasciculatus_M_contig1_125_1 and E_fasciculatus_M_contig1_159_1) or (E_fasciculatus_M_contig1_145_1) or (E_fasciculatus_M_contig21_7036_1)

206. RXN-14538
   7-[(3S)-(3-amino-3-carboxypropyl)]-wyosine37 in tRNAPhe + 2-oxoglutarate + dioxygen -> 7-(2-hydroxy-3-amino-3-carboxypropyl)-wyosine37 in tRNAPhe + succinate + CO2  (cytosol)
   Genes: E_fasciculatus_M_contig224_7526_1

207. RXN-14539
   S-adenosyl-L-methionine + 7-(2-hydroxy-3-amino-3-carboxypropyl)-wyosine37 in tRNAPhe -> 7-[4-methoxy-(2-hydroxy-3-amino-3-carboxypropyl)]-wyosine37 in tRNAPhe + S-adenosyl-L-homocysteine  (cytosol)
   Genes: E_fasciculatus_M_contig224_7526_1

208. RXN-14540
   S-adenosyl-L-methionine + 7-[4-methoxy-(2-hydroxy-3-amino-3-carboxypropyl)]-wyosine37 in tRNAPhe + CO2 -> 2-hydroxy-wybutosine37 in tRNAPhe + S-adenosyl-L-homocysteine + 2 H+  (cytosol)
   Genes: E_fasciculatus_M_contig224_7526_1

209. (S)-alpha-hydroxyglutarate dehydrogenase
   (S)-2-hydroxyglutarate + NAD+ <-> 2-oxoglutarate + NADH + H+  (cytosol)
   Genes: (E_fasciculatus_M_contig205_6814_1 and E_fasciculatus_M_contig398_12132_1 and E_fasciculatus_M_contig398_12131_1) or (E_fasciculatus_M_contig22_7408_1) or (E_fasciculatus_M_contig17_5040_1) or (E_fasciculatus_M_contig398_12132_1 and E_fasciculatus_M_contig398_12131_1) or (E_fasciculatus_M_contig17_5040_1 and E_fasciculatus_M_contig22_7408_1)

210. RXN-18433
   (R)-2-hydroxyglutarate + oxaloacetate <-> 2-oxoglutarate + (R)-malate  (cytosol)
   Genes: (E_fasciculatus_M_contig57_14959_1) or (E_fasciculatus_M_contig390_12076_1)

211. oxidative DNA demethylase
   an N1-methyladenine in DNA + 2-oxoglutarate + dioxygen -> an adenine in DNA + CO2 + formaldehyde + succinate  (cytosol)
   Genes: (E_fasciculatus_M_contig27_9062_1) or (E_fasciculatus_M_contig68_16318_1) or (E_fasciculatus_M_contig3_10061_1) or (E_fasciculatus_M_contig11_1401_1) or (E_fasciculatus_M_contig1_189_1) or (E_fasciculatus_M_contig1_190_1) or (E_fasciculatus_M_contig26_8656_1)

212. oxidative DNA demethylase
   an N3-methylcytosine in DNA + 2-oxoglutarate + dioxygen -> a cytosine in DNA + CO2 + formaldehyde + succinate + H+  (cytosol)
   Genes: (E_fasciculatus_M_contig11_1401_1) or (E_fasciculatus_M_contig1_189_1) or (E_fasciculatus_M_contig68_16318_1) or (E_fasciculatus_M_contig3_10061_1) or (E_fasciculatus_M_contig27_9062_1) or (E_fasciculatus_M_contig1_190_1) or (E_fasciculatus_M_contig26_8656_1)

213. DNA (cytosine-5-)-methyltransferase
   S-adenosyl-L-methionine + a cytosine in DNA -> a 5-methylcytosine in DNA + S-adenosyl-L-homocysteine + H+  (cytosol)
   Genes: E_fasciculatus_M_contig92_18735_1 and E_fasciculatus_M_contig442_13232_1

214. single-stranded DNA(cytosine) aminohydrolase
   a cytosine in DNA + H2O -> a uracil in DNA + ammonia  (cytosol)

215. UDG (ambiguous)
   a uracil in DNA + H2O -> a DNA containing an apurinic/apyrimidinic site + uracil  (cytosol)
   Genes: (E_fasciculatus_M_contig65_16018_1) or (E_fasciculatus_M_contig115_1756_1)

216. dihydropyrimidine dehydrogenase (NAD+)
   5,6-dihydrouracil + NAD+ <-> uracil + NADH + H+  (cytosol)
   Genes: E_fasciculatus_M_contig358_11391_1

217. oxidative DNA demethylase
   1-methyl-dAMP + 2-oxoglutarate + dioxygen -> dAMP + formaldehyde + succinate + CO2  (cytosol)
   Genes: (E_fasciculatus_M_contig11_1401_1) or (E_fasciculatus_M_contig1_189_1) or (E_fasciculatus_M_contig68_16318_1) or (E_fasciculatus_M_contig3_10061_1) or (E_fasciculatus_M_contig27_9062_1) or (E_fasciculatus_M_contig1_190_1) or (E_fasciculatus_M_contig26_8656_1)

218. RXN-20594
   a [histone H3] N6,N6,N6-trimethyl-L-lysine-4 + 3 2-oxoglutarate + 3 dioxygen -> a [histone H3]-L-lysine-4 + 3 succinate + 3 formaldehyde + 3 CO2  (cytosol)
   Genes: (E_fasciculatus_M_contig125_2368_1) or (E_fasciculatus_M_contig291_9676_1) or (E_fasciculatus_M_contig291_9677_1)

219. RXN-20616
   3 S-adenosyl-L-methionine + a [histone H3]-L-lysine-4 -> 3 S-adenosyl-L-homocysteine + 3 H+ + a [histone H3] N6,N6,N6-trimethyl-L-lysine-4  (cytosol)
   Genes: (E_fasciculatus_M_contig7_16658_1) or (E_fasciculatus_M_contig70_16755_1) or (E_fasciculatus_M_contig1_144_1) or (E_fasciculatus_M_contig20_6615_1) or (E_fasciculatus_M_contig14_3389_1) or (E_fasciculatus_M_contig1_112_1) or (E_fasciculatus_M_contig7_16612_1) or (E_fasciculatus_M_contig1_142_1) or (E_fasciculatus_M_contig241_8099_1) or (E_fasciculatus_M_contig62_15693_1) or (E_fasciculatus_M_contig269_8930_1) or (E_fasciculatus_M_contig1_140_1) or (E_fasciculatus_M_contig183_5564_1) or (E_fasciculatus_M_contig269_8931_1) or (E_fasciculatus_M_contig75_17197_1) or (E_fasciculatus_M_contig7_16613_1) or (E_fasciculatus_M_contig19_5922_1) or (E_fasciculatus_M_contig21_7037_1) or (E_fasciculatus_M_contig25_8281_1) or (E_fasciculatus_M_contig69_16430_1) or (E_fasciculatus_M_contig26_8777_1) or (E_fasciculatus_M_contig88_18270_1) or (E_fasciculatus_M_contig78_17423_1) or (E_fasciculatus_M_contig35_11256_1) or (E_fasciculatus_M_contig1_337_1) or (E_fasciculatus_M_contig30_10172_1) or (E_fasciculatus_M_contig45_13306_1) or (E_fasciculatus_M_contig308_10362_1) or (E_fasciculatus_M_contig21_7038_1) or (E_fasciculatus_M_contig10_692_1 and E_fasciculatus_M_contig10_693_1) or (E_fasciculatus_M_contig7_16618_1) or (E_fasciculatus_M_contig307_10333_1) or (E_fasciculatus_M_contig3_10052_1) or (E_fasciculatus_M_contig11_1272_1) or (E_fasciculatus_M_contig20_6596_1) or (E_fasciculatus_M_contig1_143_1) or (E_fasciculatus_M_contig205_6825_1) or (E_fasciculatus_M_contig1_98_1) or (E_fasciculatus_M_contig1_141_1) or (E_fasciculatus_M_contig83_18017_1) or (E_fasciculatus_M_contig106_1077_1) or (E_fasciculatus_M_contig122_2251_1) or (E_fasciculatus_M_contig133_2917_1) or (E_fasciculatus_M_contig269_8930_1 and E_fasciculatus_M_contig1_337_1 and E_fasciculatus_M_contig269_8931_1) or (E_fasciculatus_M_contig178_5277_1) or (E_fasciculatus_M_contig6_15475_1) or (E_fasciculatus_M_contig106_1076_1) or (E_fasciculatus_M_contig221_7485_1) or (E_fasciculatus_M_contig67_16219_1) or (E_fasciculatus_M_contig1_139_1 and E_fasciculatus_M_contig1_112_1 and E_fasciculatus_M_contig1_140_1) or (E_fasciculatus_M_contig27_9053_1 and E_fasciculatus_M_contig27_9055_1) or (E_fasciculatus_M_contig37_11656_1) or (E_fasciculatus_M_contig170_5072_1) or (E_fasciculatus_M_contig5_14137_1 and E_fasciculatus_M_contig5_14136_1) or (E_fasciculatus_M_contig106_1076_1 and E_fasciculatus_M_contig106_1077_1) or (E_fasciculatus_M_contig31_10461_1) or (E_fasciculatus_M_contig269_8932_1) or (E_fasciculatus_M_contig269_8930_1 and E_fasciculatus_M_contig269_8931_1) or (E_fasciculatus_M_contig20_6596_1 and E_fasciculatus_M_contig20_6595_1) or (E_fasciculatus_M_contig115_1749_1) or (E_fasciculatus_M_contig37_11675_1) or (E_fasciculatus_M_contig21_7038_1 and E_fasciculatus_M_contig21_7037_1) or (E_fasciculatus_M_contig575_14999_1) or (E_fasciculatus_M_contig58_15102_1) or (E_fasciculatus_M_contig114_1690_1) or (E_fasciculatus_M_contig25_8384_1) or (E_fasciculatus_M_contig37_11633_1) or (E_fasciculatus_M_contig92_18693_1) or (E_fasciculatus_M_contig269_8933_1) or (E_fasciculatus_M_contig26_8682_1) or (E_fasciculatus_M_contig43_13037_1) or (E_fasciculatus_M_contig3_9956_1) or (E_fasciculatus_M_contig1_170_1) or (E_fasciculatus_M_contig216_7224_1) or (E_fasciculatus_M_contig39_11979_1) or (E_fasciculatus_M_contig118_1924_1) or (E_fasciculatus_M_contig46_13467_1 and E_fasciculatus_M_contig46_13468_1 and E_fasciculatus_M_contig46_13469_1) or (E_fasciculatus_M_contig19_5891_1 and E_fasciculatus_M_contig19_5890_1) or (E_fasciculatus_M_contig602_15561_1 and E_fasciculatus_M_contig563_14911_1 and E_fasciculatus_M_contig5_14095_1 and E_fasciculatus_M_contig71_16875_1 and E_fasciculatus_M_contig57_14943_1 and E_fasciculatus_M_contig672_16286_1 and E_fasciculatus_M_contig438_13113_1 and E_fasciculatus_M_contig272_9095_1 and E_fasciculatus_M_contig438_13114_1) or (E_fasciculatus_M_contig4_12450_1) or (E_fasciculatus_M_contig1_139_1 and E_fasciculatus_M_contig1_112_1 and E_fasciculatus_M_contig1_143_1 and E_fasciculatus_M_contig1_140_1 and E_fasciculatus_M_contig1_141_1 and E_fasciculatus_M_contig1_142_1) or (E_fasciculatus_M_contig5_14137_1 and E_fasciculatus_M_contig110_1478_1 and E_fasciculatus_M_contig5_14136_1) or (E_fasciculatus_M_contig674_16290_1 and E_fasciculatus_M_contig1_125_1 and E_fasciculatus_M_contig1_159_1) or (E_fasciculatus_M_contig79_17485_1) or (E_fasciculatus_M_contig17_4939_1) or (E_fasciculatus_M_contig35_11305_1) or (E_fasciculatus_M_contig270_9071_1) or (E_fasciculatus_M_contig1_145_1) or (E_fasciculatus_M_contig21_7036_1)

220. RXN-21233
   an N1-methyladenine in RNA + 2-oxoglutarate + dioxygen -> an adenine in RNA + CO2 + formaldehyde + succinate  (cytosol)
   Genes: E_fasciculatus_M_contig27_9062_1

221. RXN-21235
   an N3-methylcytosine in RNA + 2-oxoglutarate + dioxygen -> a cytosine in RNA + CO2 + formaldehyde + succinate + H+  (cytosol)
   Genes: E_fasciculatus_M_contig27_9062_1

222. RXN-21858
   L-kynurenine + 2-oxoglutarate -> kynurenate + L-glutamate + H2O + H+  (cytosol)
   Genes: (E_fasciculatus_M_contig119_1959_1) or (E_fasciculatus_M_contig26_8635_1) or (E_fasciculatus_M_contig90_18581_1)

223. L-glutamate:tRNAGlx ligase (AMP-forming)
   L-glutamate + a tRNAGlx + ATP -> an L-glutamyl-[tRNAGlx] + diphosphate + AMP  (cytosol)
   Genes: E_fasciculatus_M_contig110_1449_1

224. RXN-20406
   L-glutamate + L-alanine + ATP -> γ-L-glutamyl-D-alanine + ADP + phosphate + H+  (cytosol)
   Genes: (E_fasciculatus_M_contig69_16473_1) or (E_fasciculatus_M_contig60_15536_1) or (E_fasciculatus_M_contig69_16473_1 and E_fasciculatus_M_contig60_15536_1)

225. glutamate formimidoyltransferase
   a (6S)-5-formyltetrahydrofolate + L-glutamate -> N-formyl-L-glutamate + a tetrahydrofolate + H+  (cytosol)
   Genes: E_fasciculatus_M_contig31_10469_1

226. 10-formyltetrahydrofolate:NADP+ oxidoreductase
   an N10-formyltetrahydrofolate + H2O + NADP+ <-> a tetrahydrofolate + CO2 + NADPH + H+  (cytosol)
   Genes: E_fasciculatus_M_contig28_9211_1

227. RXN-6341
   a (6S)-5-formyltetrahydrofolate + ATP + L-glutamate -> a (6S)-5-formyltetrahydrofolate + ADP + phosphate  (cytosol)
   Genes: (E_fasciculatus_M_contig139_3194_1) or (E_fasciculatus_M_contig36_11495_1) or (E_fasciculatus_M_contig26_8709_1) or (E_fasciculatus_M_contig26_8624_1) or (E_fasciculatus_M_contig23_7716_1) or (E_fasciculatus_M_contig20_6524_1) or (E_fasciculatus_M_contig13_2775_1)

228. RXN-21859
   3-hydroxy-L-kynurenine + 2-oxoglutarate -> xanthurenate + L-glutamate + H2O  (cytosol)
   Genes: (E_fasciculatus_M_contig119_1959_1) or (E_fasciculatus_M_contig26_8635_1) or (E_fasciculatus_M_contig90_18581_1)

229. RXN0-7090
   a [50S ribosomal subunit protein L16]-L-arginine81 + 2-oxoglutarate + dioxygen -> a [50S ribosomal subunit protein L16]-(3R)-3-hydroxy-L-arginine81 + succinate + CO2  (cytosol)
   Genes: E_fasciculatus_M_contig184_5578_1

230. oxidative DNA demethylase
   1-methyl-dATP + 2-oxoglutarate + dioxygen -> dATP + formaldehyde + succinate + CO2  (cytosol)
   Genes: (E_fasciculatus_M_contig3_10061_1) or (E_fasciculatus_M_contig11_1401_1) or (E_fasciculatus_M_contig1_189_1) or (E_fasciculatus_M_contig26_8656_1) or (E_fasciculatus_M_contig68_16318_1) or (E_fasciculatus_M_contig27_9062_1) or (E_fasciculatus_M_contig1_190_1)

231. RXN-14195
   dATP + 2 H2O -> 2 phosphate + 2 H+ + dAMP  (cytosol)
   Genes: (E_fasciculatus_M_contig20_6650_1) or (E_fasciculatus_M_contig42_12841_1)

232. RXN-14290
   dATP + 2 hydroxyl radical -> 2-hydroxy-dATP + H2O  (cytosol)

233. (2'-deoxy) ribonucleoside 5'-triphosphate pyrophosphohydrolase
   H2O + 2-hydroxy-dATP -> 2-hydroxy-dAMP + H+ + diphosphate  (cytosol)
   Genes: E_fasciculatus_M_contig59_15142_1

234. oxidative DNA demethylase
   N1-methyladenine + dioxygen + 2-oxoglutarate -> adenine + CO2 + formaldehyde + succinate  (cytosol)
   Genes: (E_fasciculatus_M_contig68_16318_1) or (E_fasciculatus_M_contig11_1401_1) or (E_fasciculatus_M_contig27_9062_1) or (E_fasciculatus_M_contig1_189_1) or (E_fasciculatus_M_contig3_10061_1) or (E_fasciculatus_M_contig26_8656_1) or (E_fasciculatus_M_contig1_190_1)

235. RXN-15139
   adenine + 2 hydroxyl radical -> isoguanine + H2O  (cytosol)

236. oxidative DNA demethylase
   an N1-ethyladenine in DNA + 2-oxoglutarate + dioxygen -> an adenine in DNA + acetaldehyde + succinate + CO2  (cytosol)
   Genes: (E_fasciculatus_M_contig68_16318_1) or (E_fasciculatus_M_contig11_1401_1) or (E_fasciculatus_M_contig27_9062_1) or (E_fasciculatus_M_contig1_189_1) or (E_fasciculatus_M_contig3_10061_1) or (E_fasciculatus_M_contig26_8656_1) or (E_fasciculatus_M_contig1_190_1)

237. Thymine,2-oxoglutarate:oxygen oxidoreductase (7-hydroxylating)
   thymine + 2-oxoglutarate + dioxygen -> 5-hydroxymethyluracil + succinate + CO2  (cytosol)
   Genes: E_fasciculatus_M_contig6_15302_1

238. cholesterol 25-hydroxylase
   cholesterol + a reduced two electron carrier + dioxygen -> 25-hydroxycholesterol + an oxidized electron carrier + H2O  (cytosol)
   Genes: E_fasciculatus_M_contig23_7758_1

239. (25R)-3alpha,7alpha,12alpha-trihydroxy-5beta-cholestan-26-oyl-CoA:acceptor 24-oxidoreductase (24R-hydroxylating)
   (25R)-3α,7α,12α-trihydroxy-5β-cholestanoyl-CoA + H2O + an oxidized electron carrier <-> (24R,25R)-3α,7α,12α,24-tetrahydroxy-5β-cholestanoyl CoA + a reduced two electron carrier  (cytosol)
   Genes: (E_fasciculatus_M_contig8_17521_1) or (E_fasciculatus_M_contig84_18042_1)

240. (13,14)-all-trans-retinol saturase
   all-trans-retinol + a reduced two electron carrier -> all-trans-13,14-dihydroretinol + an oxidized electron carrier  (cytosol)
   Genes: (E_fasciculatus_M_contig38_11811_1) or (E_fasciculatus_M_contig75_17202_1)

241. CBOR
   an oxidized electron carrier + β-D-cellobiose <-> a reduced two electron carrier + cellobiono-1,5-lactone  (cytosol)
   Genes: (E_fasciculatus_M_contig79_17444_1 and E_fasciculatus_M_contig170_5067_1) or (E_fasciculatus_M_contig25_8283_1) or (E_fasciculatus_M_contig123_2283_1)

242. NADPH dehydrogenase
   NADPH + an oxidized electron carrier + H+ <-> NADP+ + a reduced two electron carrier  (cytosol)
   Genes: (E_fasciculatus_M_contig53_14483_1 and E_fasciculatus_M_contig28_9272_1 and E_fasciculatus_M_contig19_5817_1) or (E_fasciculatus_M_contig86_18166_1) or (E_fasciculatus_M_contig32_10652_1)

243. RXN-16820
   a uridine34 in tRNA + a [protein]-S-sulfanyl-L-cysteine + ATP + a reduced two electron carrier -> a 2-thiouridine34 in tRNA + a [protein]-L-cysteine + AMP + diphosphate + an oxidized electron carrier + H+  (cytosol)
   Genes: E_fasciculatus_M_contig164_4691_1

244. 15-cis-phytoene:acceptor oxidoreductase (3,4-didehydrolycopene-forming)
   15-cis-phytoene + 5 an oxidized electron carrier -> all-trans-3,4-didehydrolycopene + 5 a reduced two electron carrier  (cytosol)
   Genes: E_fasciculatus_M_contig163_4680_1

245. RXN-20037
   L-cysteine + a carboxy-adenylated-[ThiS sulfur-carrier protein] + a reduced two electron carrier -> L-alanine + a thiocarboxylated-[ThiS sulfur-carrier protein] + AMP + an oxidized electron carrier + 2 H+  (cytosol)
   Genes: (E_fasciculatus_M_contig68_16309_1) or (E_fasciculatus_M_contig54_14609_1) or (E_fasciculatus_M_contig41_12650_1) or (E_fasciculatus_M_contig28_9314_1 and E_fasciculatus_M_contig28_9315_1 and E_fasciculatus_M_contig136_3061_1 and E_fasciculatus_M_contig136_3063_1) or (E_fasciculatus_M_contig136_3061_1 and E_fasciculatus_M_contig136_3063_1) or (E_fasciculatus_M_contig28_9315_1 and E_fasciculatus_M_contig28_9314_1) or (E_fasciculatus_M_contig39_11988_1)

246. RXN-21548
   MoO2-molybdopterin cofactor + L-cysteine + a reduced two electron carrier -> Mo(O)(S)-molybdopterin cofactor + L-alanine + H2O + an oxidized electron carrier  (cytosol)
   Genes: (E_fasciculatus_M_contig73_17044_1) or (E_fasciculatus_M_contig44_13197_1) or (E_fasciculatus_M_contig54_14582_1) or (E_fasciculatus_M_contig54_14581_1) or (E_fasciculatus_M_contig54_14582_1 and E_fasciculatus_M_contig54_14581_1 and E_fasciculatus_M_contig44_13197_1)

247. catalase-peroxidase
   a reduced two electron carrier + hydrogen peroxide -> an oxidized electron carrier + 2 H2O  (cytosol)
   Genes: (E_fasciculatus_M_contig179_5296_1) or (E_fasciculatus_M_contig281_9354_1) or (E_fasciculatus_M_contig56_14898_1) or (E_fasciculatus_M_contig56_14891_1 and E_fasciculatus_M_contig56_14892_1) or (E_fasciculatus_M_contig138_3155_1) or (E_fasciculatus_M_contig56_14897_1) or (E_fasciculatus_M_contig179_5296_1 and E_fasciculatus_M_contig56_14897_1 and E_fasciculatus_M_contig21_7051_1) or (E_fasciculatus_M_contig298_9776_1 and E_fasciculatus_M_contig138_3155_1 and E_fasciculatus_M_contig281_9354_1 and E_fasciculatus_M_contig298_9777_1 and E_fasciculatus_M_contig56_14898_1 and E_fasciculatus_M_contig56_14897_1 and E_fasciculatus_M_contig21_7051_1 and E_fasciculatus_M_contig298_9775_1 and E_fasciculatus_M_contig179_5296_1) or (E_fasciculatus_M_contig298_9776_1 and E_fasciculatus_M_contig298_9775_1) or (E_fasciculatus_M_contig298_9776_1 and E_fasciculatus_M_contig138_3155_1 and E_fasciculatus_M_contig281_9354_1 and E_fasciculatus_M_contig298_9777_1 and E_fasciculatus_M_contig56_14898_1 and E_fasciculatus_M_contig298_9775_1) or (E_fasciculatus_M_contig21_7051_1) or (E_fasciculatus_M_contig281_9354_1 and E_fasciculatus_M_contig298_9776_1 and E_fasciculatus_M_contig298_9775_1)

248. selenate reductase
   selenate + a reduced two electron carrier -> selenite + H2O + an oxidized electron carrier  (cytosol)
   Genes: (E_fasciculatus_M_contig154_4180_1) or (E_fasciculatus_M_contig13_2776_1)

249. RXN0-5063
   2 S-adenosyl-L-methionine + N6-(3-methylbut-2-en-1-yl)-adenosine37 in tRNA + a sulfurated + a reduced two electron carrier -> 2-(methylsulfanyl)-N6-prenyladenosine37 in tRNA + S-adenosyl-L-homocysteine + an unsulfurated + 5'-deoxyadenosine + L-methionine + an oxidized electron carrier + 2 H+  (cytosol)
   Genes: E_fasciculatus_M_contig102_856_1

250. 6-O-methylguanine-DNA methyltransferase
   an O6-methylguanine in DNA + a [protein]-L-cysteine -> a guanine in DNA + a [protein]-S-methyl-L-cysteine  (cytosol)
   Genes: (E_fasciculatus_M_contig13_2783_1 and E_fasciculatus_M_contig13_2769_1 and E_fasciculatus_M_contig13_2782_1) or (E_fasciculatus_M_contig102_878_1)

251. RXN-14554
   palmitoyl-CoA + a [protein]-L-cysteine -> a [protein]-S-palmitoyl-L-cysteine + coenzyme A  (cytosol)
   Genes: (E_fasciculatus_M_contig67_16246_1 and E_fasciculatus_M_contig257_8572_1) or (E_fasciculatus_M_contig257_8571_1) or (E_fasciculatus_M_contig110_1484_1) or (E_fasciculatus_M_contig63_15799_1) or (E_fasciculatus_M_contig47_13587_1) or (E_fasciculatus_M_contig10_516_1) or (E_fasciculatus_M_contig39_12040_1) or (E_fasciculatus_M_contig259_8603_1) or (E_fasciculatus_M_contig12_2090_1) or (E_fasciculatus_M_contig1_285_1 and E_fasciculatus_M_contig1_286_1) or (E_fasciculatus_M_contig56_14808_1) or (E_fasciculatus_M_contig41_12694_1) or (E_fasciculatus_M_contig20_6643_1) or (E_fasciculatus_M_contig257_8572_1) or (E_fasciculatus_M_contig22_7314_1) or (E_fasciculatus_M_contig73_17012_1) or (E_fasciculatus_M_contig69_16442_1) or (E_fasciculatus_M_contig27_8979_1) or (E_fasciculatus_M_contig74_17133_1) or (E_fasciculatus_M_contig70_16788_1) or (E_fasciculatus_M_contig106_1081_1) or (E_fasciculatus_M_contig62_15706_1) or (E_fasciculatus_M_contig56_14853_1)

252. RXN-17633
   methylglyoxal + a [protein]-L-cysteine -> an S-(1-hydroxy-2-oxopropyl)-[protein]-L-cysteine  (cytosol)

253. RXN-17634
   an S-(1-hydroxy-2-oxopropyl)-[protein]-L-cysteine + H2O -> a [protein]-L-cysteine + (R)-lactate + H+  (cytosol)
   Genes: (E_fasciculatus_M_contig4_12444_1) or (E_fasciculatus_M_contig32_10695_1) or (E_fasciculatus_M_contig55_14677_1)

254. RXN-22604
   (R)-lactate + H+ <-> (R)-lactic acid  (cytosol)

255. LacR
   (R)-lactic acid <-> (S)-lactic acid  (cytosol)

256. RXN-17824
   an O4-methylthymine in DNA + a [protein]-L-cysteine -> a thymine in DNA + a [protein]-S-methyl-L-cysteine  (cytosol)
   Genes: (E_fasciculatus_M_contig13_2783_1 and E_fasciculatus_M_contig13_2769_1 and E_fasciculatus_M_contig13_2782_1) or (E_fasciculatus_M_contig102_878_1)

257. RXN0-7230
   an electron-transfer quinone + choline -> an electron-transfer quinol + betaine aldehyde  (cytosol)
   Genes: (E_fasciculatus_M_contig7_16706_1) or (E_fasciculatus_M_contig25_8283_1)

258. nitric oxide, NAD(P)H2:oxygen oxidoreductase
   2 nitric oxide + 2 dioxygen + NAD(P)H -> 2 nitrate + NAD(P)+ + H+  (cytosol)
   Genes: (E_fasciculatus_M_contig31_10426_1) or (E_fasciculatus_M_contig31_10427_1) or (E_fasciculatus_M_contig112_1585_1) or (E_fasciculatus_M_contig31_10427_1 and E_fasciculatus_M_contig31_10426_1) or (E_fasciculatus_M_contig44_13181_1) or (E_fasciculatus_M_contig80_17806_1) or (E_fasciculatus_M_contig80_17806_1 and E_fasciculatus_M_contig44_13181_1) or (E_fasciculatus_M_contig435_13098_1)

259. NAD(P)H oxidase H2O2-forming
   NAD(P)H + H+ + dioxygen -> NAD(P)+ + hydrogen peroxide  (cytosol)
   Genes: (E_fasciculatus_M_contig183_5560_1) or (E_fasciculatus_M_contig316_10595_1) or (E_fasciculatus_M_contig154_4180_1) or (E_fasciculatus_M_contig5_13961_1) or (E_fasciculatus_M_contig13_2776_1) or (E_fasciculatus_M_contig125_2403_1 and E_fasciculatus_M_contig61_15634_1 and E_fasciculatus_M_contig61_15635_1 and E_fasciculatus_M_contig61_15637_1 and E_fasciculatus_M_contig61_15639_1) or (E_fasciculatus_M_contig65_16046_1) or (E_fasciculatus_M_contig11_1380_1) or (E_fasciculatus_M_contig5_14036_1 and E_fasciculatus_M_contig141_3464_1 and E_fasciculatus_M_contig5_14034_1)

260. reduced-riboflavin:NADP+ oxidoreductase
   riboflavin + NAD(P)H + 2 H+ -> reduced riboflavin + NAD(P)+  (cytosol)
   Genes: E_fasciculatus_M_contig117_1811_1

261. Dus1p
   NAD(P)H + H+ + a uracil16 in tRNA -> a 5,6-dihydrouracil16 in tRNA + NAD(P)+  (cytosol)
   Genes: (E_fasciculatus_M_contig30_10247_1) or (E_fasciculatus_M_contig47_13632_1) or (E_fasciculatus_M_contig80_17825_1 and E_fasciculatus_M_contig19_5799_1) or (E_fasciculatus_M_contig119_1954_1) or (E_fasciculatus_M_contig39_12001_1) or (E_fasciculatus_M_contig19_5799_1) or (E_fasciculatus_M_contig80_17825_1) or (E_fasciculatus_M_contig5_14072_1)

262. Dus1p
   a uracil17 in tRNA + NAD(P)H + H+ -> a 5,6-dihydrouracil17 in tRNA + NAD(P)+  (cytosol)
   Genes: (E_fasciculatus_M_contig39_12001_1) or (E_fasciculatus_M_contig119_1954_1) or (E_fasciculatus_M_contig19_5799_1) or (E_fasciculatus_M_contig30_10247_1) or (E_fasciculatus_M_contig47_13632_1) or (E_fasciculatus_M_contig80_17825_1) or (E_fasciculatus_M_contig80_17825_1 and E_fasciculatus_M_contig19_5799_1) or (E_fasciculatus_M_contig5_14072_1)